Pathway: Circadian entrainment - Prionailurus bengalensis (leopard cat)
KEGG pathway pbg04713
Organism: Prionailurus bengalensis (leopard cat) (Eukaryotes > Animals > Mammals > Carnivora)
Genes are placed on KEGG's reference pathway by orthology. The organism may not use every step.
Class: Organismal Systems > Environmental adaptation

Interactions and regulation (reference wiring, genes placed by orthology)
  ITPR1/ITPR3 is linked to NOS1 and CALML4 group (CALML4, CALM1, CALML6, CALM3, CALM2, 122472197 [CALM], 122472667 [CALM]) via Calcium cation.
  CALML4 group activates CAMK2D group (CAMK2D, CAMK2B, CAMK2A, CAMK2G).
  CAMK2D group activates NOS1 by phosphorylation.
  CAMK2D group indirectly activates MAPK1/MAPK3.
  NOS1 is linked to MAPK1/MAPK3 and RASD1 via Nitric oxide.
  NOS1 binds CE4H1orf226.
  CE4H1orf226 binds RASD1.
  RASD1 activates GNAI3 group (GNAI3, GNAI2, GNAI1, GNAO1, GNB1, GNB2, GNB3, GNB4, GNB5, GNG2, GNG3, GNG5, GNG7, GNG8, GNG10, GNG11, GNG12, GNG14, GNG13, GNGT1, GNGT2, 122482482 [GNG3]).
  GNAI3 group indirectly activates MAPK1/MAPK3.
  MAPK1/MAPK3 activates RPS6KA5 by phosphorylation.
  RPS6KA5 activates CREB1 by phosphorylation.
  CREB1 induces expression of PER1/PER2/PER3 and FOS.
  RYR1/RYR2/RYR3 is linked to NOS1 and CALML4 group via Calcium cation.
  L-Glutamate is linked to GRIA1 group (GRIA1, GRIA2, GRIA3, GRIA4) and GRIN1 group (GRIN1, GRIN2A, GRIN2B, GRIN2C, GRIN2D) (relation type not given).
  GRIN1 group is linked to NOS1 and CALML4 group via Calcium cation.
  GRIN1 group indirectly activates CACNA1G/CACNA1H/CACNA1I.
  CACNA1G/CACNA1H/CACNA1I is linked to NOS1 and CALML4 group via Calcium cation.
  GRIA1 group indirectly activates GRIN1 group.
  GRIN1 group indirectly activates CACNA1C/CACNA1D.
  CACNA1C/CACNA1D is linked to CALML4 group and NOS1 via Calcium cation.
  NOS1 is linked to GUCY1A1/GUCY1A2/GUCY1B1 via Nitric oxide.
  GUCY1A1/GUCY1A2/GUCY1B1 is linked to PRKG1/PRKG2 via 3',5'-Cyclic GMP.
  PRKG1/PRKG2 indirectly activates CREB1.
  ADCYAP1 activates ADCYAP1R1.
  ADCYAP1R1 activates GNB1 group (GNB1, GNB2, GNB3, GNB4, GNB5, GNG2, GNG3, GNG5, GNG7, GNG8, GNG10, GNG11, GNG12, GNG14, GNG13, GNGT1, GNGT2, 122467218 [GNAS], 122467219 [GNAS], 122482482 [GNG3]).
  GNB1 group activates ADCY1 group (ADCY1, ADCY2, ADCY3, ADCY4, ADCY5, ADCY6, ADCY7, ADCY8, ADCY9, ADCY10, 122489490 [ADCY10]).
  ADCY1 group is linked to PRKACB/PRKACA via 3',5'-Cyclic AMP.
  PRKACB/PRKACA activates CREB1 by phosphorylation.
  PRKACB/PRKACA indirectly activates RPS6KA5.
  ADCYAP1R1 activates 122467218 [GNAS]/122467219 [GNAS].
  122467218 [GNAS]/122467219 [GNAS] activates ADCY1 group.
  122467218 [GNAS]/122467219 [GNAS] dissociates from GNB2 group (GNB1, GNB2, GNB3, GNB4, GNB5, GNG2, GNG3, GNG5, GNG7, GNG8, GNG10, GNG11, GNG12, GNG14, GNG13, GNGT1, GNGT2, 122482482 [GNG3]).
  GNB2 group indirectly activates MAPK1/MAPK3.
  RASD1 indirectly inhibits GNB2 group and PRKACB/PRKACA.
  Melatonin is linked to MTNR1B and MTNR1A (relation type not given).
  MTNR1B activates GNAI2 group (GNAI3, GNAI2, GNAI1, GNB1, GNB2, GNB3, GNB4, GNB5, GNG2, GNG3, GNG5, GNG7, GNG8, GNG10, GNG11, GNG12, GNG14, GNG13, GNGT1, GNGT2, 122482482 [GNG3]) and GNB3 group (GNB1, GNB2, GNB3, GNB4, GNB5, GNG2, GNG3, GNG5, GNG7, GNG8, GNG10, GNG11, GNG12, GNG14, GNG13, GNGT1, GNGT2, 122474691 [GNAQ], 122482482 [GNG3]).
  GNAI2 group inhibits ADCY1 group.
  GNB3 group activates PLCB2 group (PLCB2, PLCB3, PLCB1, PLCB4).
  PLCB2 group is linked to PRKCA/PRKCB/PRKCG via Diacylglycerol.
  MTNR1A activates GNAI2 group.
  GNAI2 group activates KCNJ3 group (KCNJ3, KCNJ6, KCNJ9, KCNJ5).

Genes
  CALML4 (122467625): LOW QUALITY PROTEIN: calmodulin-like protein 4 [K02183]
  CALM1 (122469437): calmodulin-1 [K02183]
  122472197: calmodulin-like protein 3 [K02183]
  122472667: calmodulin-like [K02183]
  CALML6 (122479809): calmodulin-like protein 6 [K02183]
  CALM3 (122494943): calmodulin-3 isoform X1 [K02183]
  CALM2 (122496816): calmodulin-2 [K02183]
  PER2 (122481974): period circadian protein homolog 2 isoform X1 [K02633]
  PRKCA (122485801): protein kinase C alpha type isoform X1 [K02677; EC 2.7.11.13]
  MTNR1A (122467541): melatonin receptor type 1A [K04285]
  MTNR1B (122483217): melatonin receptor type 1B [K04286]
  PRKACB (122480698): cAMP-dependent protein kinase catalytic subunit beta isoform X1 [K04345; EC 2.7.11.11]
  PRKACA (122486980): cAMP-dependent protein kinase catalytic subunit alpha isoform X1 [K04345; EC 2.7.11.11]
  GNG12 (122480621): guanine nucleotide-binding protein G(I)/G(S)/G(O) subunit gamma-12 [K04347]
  GNG14 (122486926): putative guanine nucleotide-binding protein G(I)/G(S)/G(O) subunit gamma-14 [K04347]
  MAPK1 (122470517): mitogen-activated protein kinase 1 [K04371; EC 2.7.11.24]
  MAPK3 (122471493): mitogen-activated protein kinase 3 isoform X1 [K04371; EC 2.7.11.24]
  FOS (122469346): proto-oncogene c-Fos [K04379]
  RPS6KA5 (122469441): ribosomal protein S6 kinase alpha-5 isoform X1 [K04445; EC 2.7.11.1]
  CAMK2D (122476883): calcium/calmodulin-dependent protein kinase type II subunit delta isoform X1 [K04515; EC 2.7.11.17]
  CAMK2B (122487629): calcium/calmodulin-dependent protein kinase type II subunit beta isoform X1 [K04515; EC 2.7.11.17]
  CAMK2A (122493437): calcium/calmodulin-dependent protein kinase type II subunit alpha isoform X1 [K04515; EC 2.7.11.17]
  CAMK2G (122493468): calcium/calmodulin-dependent protein kinase type II subunit gamma isoform X1 [K04515; EC 2.7.11.17]
  GNAO1 (122494226): guanine nucleotide-binding protein G(o) subunit alpha isoform X1 [K04534]
  GNB1 (122479805): guanine nucleotide-binding protein G(I)/G(S)/G(T) subunit beta-1 [K04536]
  GNB2 (122471298): guanine nucleotide-binding protein G(I)/G(S)/G(T) subunit beta-2 isoform X1 [K04537]
  GNB4 (122491707): guanine nucleotide-binding protein subunit beta-4 [K04538]
  GNB5 (122468635): guanine nucleotide-binding protein subunit beta-5 isoform X1 [K04539]
  122482482: guanine nucleotide-binding protein G(I)/G(S)/G(O) subunit gamma-3-like [K04540]
  GNG3 (122483904): guanine nucleotide-binding protein G(I)/G(S)/G(O) subunit gamma-3 [K04540]
  GNG5 (122480706): guanine nucleotide-binding protein G(I)/G(S)/G(O) subunit gamma-5 [K04542]
  GNG7 (122486655): guanine nucleotide-binding protein G(I)/G(S)/G(O) subunit gamma-7 [K04543]
  GNG8 (122494951): guanine nucleotide-binding protein G(I)/G(S)/G(O) subunit gamma-8 [K04544]
  GNG10 (122475050): guanine nucleotide-binding protein G(I)/G(S)/G(O) subunit gamma-10 [K04545]
  GNG11 (122487888): guanine nucleotide-binding protein G(I)/G(S)/G(O) subunit gamma-11 [K04546]
  GNG13 (122471900): guanine nucleotide-binding protein G(I)/G(S)/G(O) subunit gamma-13 [K04547]
  GNGT1 (122487887): guanine nucleotide-binding protein G(T) subunit gamma-T1 [K04548]
  GNGT2 (122485401): guanine nucleotide-binding protein G(I)/G(S)/G(O) subunit gamma-T2 [K04549]
  ADCYAP1R1 (122488071): pituitary adenylate cyclase-activating polypeptide type I receptor [K04587]
  GNAI3 (122480896): guanine nucleotide-binding protein G(i) subunit alpha-3 [K04630]
  GNAI2 (122487249): guanine nucleotide-binding protein G(i) subunit alpha-2 [K04630]
  GNAI1 (122487816): guanine nucleotide-binding protein G(i) subunit alpha-1 [K04630]
  122467218: guanine nucleotide-binding protein G(s) subunit alpha isoform X1 [K04632]
  122467219: neuroendocrine secretory protein 55 [K04632]
  122474691: guanine nucleotide-binding protein G(q) subunit alpha isoform X1 [K04634]
  CACNA1C (122473119): voltage-dependent L-type calcium channel subunit alpha-1C isoform X1 [K04850]
  CACNA1D (122487331): voltage-dependent L-type calcium channel subunit alpha-1D isoform X1 [K04851]
  CACNA1G (122485369): voltage-dependent T-type calcium channel subunit alpha-1G isoform X1 [K04854]
  CACNA1H (122471886): voltage-dependent T-type calcium channel subunit alpha-1H isoform X1 [K04855]
  CACNA1I (122472785): voltage-dependent T-type calcium channel subunit alpha-1I [K04856]
  ITPR1 (122487457): inositol 1,4,5-trisphosphate receptor type 1 isoform X1 [K04958]
  ITPR3 (122489417): inositol 1,4,5-trisphosphate receptor type 3 isoform X1 [K04960]
  RYR1 (122494096): ryanodine receptor 1 isoform X1 [K04961]
  RYR2 (122492692): ryanodine receptor 2 isoform X1 [K04962]
  RYR3 (122468034): ryanodine receptor 3 [K04963]
  KCNJ3 (122481347): potassium inwardly-rectifying channel subfamily J member 3 [K04997]
  KCNJ5 (122483144): potassium inwardly-rectifying channel subfamily J member 5 [K04999]
  KCNJ6 (122491171): potassium inwardly-rectifying channel subfamily J member 6 [K05000]
  KCNJ9 (122476533): potassium inwardly-rectifying channel subfamily J member 9 [K05002]
  GRIA1 (122493327): glutamate receptor 1 [K05197]
  GRIA2 (122475059): glutamate receptor 2 [K05198]
  GRIA3 (122477589): glutamate receptor 3 isoform X1 [K05199]
  GRIA4 (122482902): glutamate receptor 4 [K05200]
  GRIN1 (122475281): glutamate receptor ionotropic, NMDA 1 [K05208]
  GRIN2A (122471679): glutamate receptor ionotropic, NMDA 2A [K05209]
  GRIN2B (122473259): glutamate receptor ionotropic, NMDA 2B [K05210]
  GRIN2C (122485871): glutamate receptor ionotropic, NMDA 2C [K05211]
  GRIN2D (122494884): glutamate receptor ionotropic, NMDA 2D [K05212]
  ADCYAP1 (122470609): pituitary adenylate cyclase-activating polypeptide [K05262]
  PLCB2 (122468783): 1-phosphatidylinositol 4,5-bisphosphate phosphodiesterase beta-2 isoform X1 [K05858; EC 3.1.4.11]
  PLCB3 (122483945): 1-phosphatidylinositol 4,5-bisphosphate phosphodiesterase beta-3 isoform X1 [K05858; EC 3.1.4.11]
  PLCB1 (122496559): 1-phosphatidylinositol 4,5-bisphosphate phosphodiesterase beta-1 isoform X1 [K05858; EC 3.1.4.11]
  PLCB4 (122496563): 1-phosphatidylinositol 4,5-bisphosphate phosphodiesterase beta-4 isoform X1 [K05858; EC 3.1.4.11]
  CREB1 (122481695): cyclic AMP-responsive element-binding protein 1 isoform X1 [K05870]
  PRKG1 (122492656): cGMP-dependent protein kinase 1 isoform X1 [K07376; EC 2.7.11.12]
  GNB3 (122472382): guanine nucleotide-binding protein G(I)/G(S)/G(T) subunit beta-3 isoform X1 [K07825]
  GNG2 (122469086): guanine nucleotide-binding protein G(I)/G(S)/G(O) subunit gamma-2 [K07826]
  RASD1 (122485051): dexamethasone-induced Ras-related protein 1 [K07843]
  ADCY1 (122487650): adenylate cyclase type 1 isoform X1 [K08041; EC 4.6.1.1]
  ADCY2 (122495529): adenylate cyclase type 2 isoform X1 [K08042; EC 4.6.1.1]
  ADCY3 (122497386): adenylate cyclase type 3 isoform X1 [K08043; EC 4.6.1.1]
  ADCY4 (122468944): adenylate cyclase type 4 isoform X1 [K08044; EC 4.6.1.1]
  ADCY5 (122491521): adenylate cyclase type 5 [K08045; EC 4.6.1.1]
  ADCY6 (122472335): adenylate cyclase type 6 isoform X1 [K08046; EC 4.6.1.1]
  ADCY7 (122494184): adenylate cyclase type 7 isoform X1 [K08047; EC 4.6.1.1]
  ADCY8 (122495819): adenylate cyclase type 8 isoform X1 [K08048; EC 4.6.1.1]
  ADCY9 (122471737): adenylate cyclase type 9 [K08049; EC 4.6.1.1]
  ADCY10 (122475644): adenylate cyclase type 10 [K11265; EC 4.6.1.1]
  122489490: adenylate cyclase type 10-like isoform X1 [K11265; EC 4.6.1.1]
  GUCY1A1 (122475128): guanylate cyclase soluble subunit alpha-1 [K12318; EC 4.6.1.2]
  GUCY1A2 (122482909): guanylate cyclase soluble subunit alpha-2 [K12318; EC 4.6.1.2]
  GUCY1B1 (122475120): guanylate cyclase soluble subunit beta-1 isoform X1 [K12319; EC 4.6.1.2]
  NOS1 (122470274): nitric oxide synthase, brain isoform X1 [K13240; EC 1.14.13.39]
  CE4H1orf226 (122475612): uncharacterized protein C1orf226 homolog isoform X1 [K16513]
  PRKG2 (122478735): cGMP-dependent protein kinase 2 [K19477; EC 2.7.11.12]
  PRKCB (122471545): protein kinase C beta type isoform X1 [K19662; EC 2.7.11.13]
  PRKCG (122494748): protein kinase C gamma type [K19663; EC 2.7.11.13]
  PER1 (122484923): period circadian protein 1 [K21944]
  PER3 (122482047): period circadian protein 3 [K21945]
